Glycolysis in Marivita hallyeonensis

Class: Carbohydrate degradation. Proteins placed by automatic annotation (unreviewed entries).

Sub-pathway: D-glyceraldehyde 3-phosphate and glycerone phosphate from D-glucose
Step 2 of 4: glucose-6-phosphate isomerase (EC 5.3.1.9). Genes: pgi (SAMN05443551_3078, A0A1M5VTY3)
  alpha-D-glucose 6-phosphate = beta-D-fructose 6-phosphate [RHEA:11816]

Sub-pathway: D-glyceraldehyde 3-phosphate from glycerone phosphate
Step 1 of 1: triose-phosphate isomerase (EC 5.3.1.1). Genes: tpiA (SAMN05443551_1723, A0A1M5RDX9)
  D-glyceraldehyde 3-phosphate = dihydroxyacetone phosphate [RHEA:18585]

Sub-pathway: pyruvate from D-glyceraldehyde 3-phosphate
Step 2 of 5: phosphoglycerate kinase (EC 2.7.2.3). Genes: pgk (SAMN05443551_1811, A0A1M5RLU5)
  (2R)-3-phosphoglycerate + ATP = (2R)-3-phospho-glyceroyl phosphate + ADP [RHEA:14801]
Step 3 of 5: phosphoglycerate mutase (2,3-diphosphoglycerate-dependent) (EC 5.4.2.11); phosphoglycerate mutase (2,3-diphosphoglycerate-independent) (EC 5.4.2.12). Genes: gpmI (SAMN05443551_2762, A0A1M5URW3)
  (2R)-2-phosphoglycerate = (2R)-3-phosphoglycerate [RHEA:15901]
Step 4 of 5: phosphopyruvate hydratase (EC 4.2.1.11). Genes: eno (SAMN05443551_3088, A0A1M5VUK5)
  (2R)-2-phosphoglycerate = phosphoenolpyruvate + H2O [RHEA:10164]
Step 5 of 5: pyruvate kinase (EC 2.7.1.40). Genes: SAMN05443551_3620 (A0A1M5WZH4)
  pyruvate + ATP = phosphoenolpyruvate + ADP + H(+) [RHEA:18157]

Not placed at a step:
Other members. Genes: SAMN05443551_3151 (A0A1M5VY91)
